A KEGG organism pathway
Organism: Rhizobium etli bv. mimosae Mim1 (Prokaryotes > Bacteria > Alphaproteobacteria > Rhizobium)
The steps and any description are KEGG's general ones. This genome's genes are matched to them by orthology.

Reaction sequence 1:
1. L-Aspartate => Iminoaspartate. L-Aspartate + Oxygen <=> Iminoaspartate + Hydrogen peroxide (R00481, EC 1.4.3.16). Catalysed by L-aspartate oxidase: nadB-1 (REMIM1_PC00215), nadB-2 (REMIM1_PD00463).
2. Iminoaspartate => Quinolinate. Quinolinate + 2 H2O + Orthophosphate <=> Iminoaspartate + Glycerone phosphate (R04292, EC 2.5.1.72). Catalysed by quinolinate synthase: nadA-1 (REMIM1_PC00216), nadA-2 (REMIM1_PD00464).
3. Quinolinate => Nicotinate D-ribonucleotide. Nicotinate D-ribonucleotide + Diphosphate + CO2 <=> Quinolinate + 5-Phospho-alpha-D-ribose 1-diphosphate (R03348, EC 2.4.2.19). Catalysed by nicotinate-nucleotide pyrophosphorylase (carboxylating): nadC-1 (REMIM1_PC00214), nadC-2 (REMIM1_PD00462).
4. Nicotinate D-ribonucleotide <=> Deamino-NAD+. ATP + Nicotinate D-ribonucleotide <=> Diphosphate + Deamino-NAD+ (R03005, EC 2.7.7.18). Catalysed by nicotinate-nucleotide adenylyltransferase: nadD (REMIM1_CH04187).
5. Deamino-NAD+ => NAD+. ATP + Deamino-NAD+ + Ammonia <=> AMP + Diphosphate + NAD+ (R00189, EC 6.3.1.5). Catalysed by NAD+ synthase: nadE-1 (REMIM1_CH01202), nadE-2 (REMIM1_CH02385).

Further reactions:
  Maleic acid <=> Fumarate (R01087, EC 5.2.1.1). Catalysed by maleate isomerase: eutA (REMIM1_PF00733).
  Succinate semialdehyde => Succinate. Succinate semialdehyde + NAD+ + H2O <=> Succinate + NADH + H+ (R00713, EC 1.2.1.16). Catalysed by succinate-semialdehyde dehydrogenase / glutarate-semialdehyde dehydrogenase: gabD-1 (REMIM1_CH00095), gabD-3 (REMIM1_PE00447), REMIM1_CH02157, REMIM1_PF00573, REMIM1_PB00034, gabD-2 (REMIM1_PE00239), REMIM1_PF00546.
  Succinate semialdehyde => Succinate. Succinate semialdehyde + NADP+ + H2O <=> Succinate + NADPH + H+ (R00714, EC 1.2.1.16, 1.2.1.79). Catalysed by succinate-semialdehyde dehydrogenase / glutarate-semialdehyde dehydrogenase: gabD-1, gabD-3, REMIM1_CH02157, REMIM1_PF00573, REMIM1_PB00034, gabD-2, REMIM1_PF00546.
  Nicotinate D-ribonucleotide <=> Nicotinate. Nicotinate D-ribonucleotide + Diphosphate + ADP + Orthophosphate <=> Nicotinate + 5-Phospho-alpha-D-ribose 1-diphosphate + ATP + H2O + H+ (R01724, EC 6.3.4.21). Catalysed by nicotinate phosphoribosyltransferase: pncB (REMIM1_CH00189).
  Nicotinate D-ribonucleotide => Nicotinate D-ribonucleoside. Nicotinate D-ribonucleotide + H2O <=> Nicotinate D-ribonucleoside + Orthophosphate (R03346, EC 3.1.3.5). Catalysed by 5'/3'-nucleotidase: surE (REMIM1_CH01876); 5'-nucleotidase / UDP-sugar diphosphatase: REMIM1_CH03626.
  Nicotinate D-ribonucleoside <=> Nicotinate. Nicotinate D-ribonucleoside + Orthophosphate <=> Nicotinate + alpha-D-Ribose 1-phosphate + H+ (R02295, EC 2.4.2.1). Catalysed by purine-nucleoside phosphorylase: deoD (REMIM1_CH00199).
  Deamino-NAD+ => Nicotinate D-ribonucleotide. Deamino-NAD+ + H2O <=> AMP + Nicotinate D-ribonucleotide (R03004, EC 3.6.1.22, 3.6.1.9). Catalysed by NAD+ diphosphatase: REMIM1_CH00134; nucleoside triphosphate diphosphatase: mazG (REMIM1_CH02015).
  Nicotinamide => Nicotinate. Nicotinamide + H2O <=> Nicotinate + Ammonia (R01268, EC 3.5.1.19). Catalysed by nicotinamidase/pyrazinamidase: pncA (REMIM1_CH02866).
  NAD+ => Nicotinamide D-ribonucleotide. NAD+ + H2O <=> AMP + Nicotinamide D-ribonucleotide (R00103, EC 3.6.1.22, 3.6.1.9). Catalysed by NAD+ diphosphatase: REMIM1_CH00134; nucleoside triphosphate diphosphatase: mazG.
  Nicotinamide D-ribonucleotide <=> NAD+. ATP + Nicotinamide D-ribonucleotide <=> Diphosphate + NAD+ (R00137, EC 2.7.7.18). Catalysed by nicotinate-nucleotide adenylyltransferase: nadD.
  NAD+ => NADP+. ATP + NAD+ <=> ADP + NADP+ (R00104, EC 2.7.1.23). Catalysed by NAD+ kinase: ppnK (REMIM1_CH01676).
  NAD+ <=> NADP+. NADPH + NAD+ <=> NADP+ + NADH (R00112, EC 1.6.1.1). Catalysed by NAD(P) transhydrogenase: sthA (REMIM1_CH01898).
  NAD+ <=> NADP+. NADPH + NAD+ + H+ <=> NADP+ + NADH + H+ (R13176, EC 7.1.1.1). Catalysed by proton-translocating NAD(P)+ transhydrogenase subunit alpha: pntAB (REMIM1_CH03688), pntAA (REMIM1_CH03689); proton-translocating NAD(P)+ transhydrogenase subunit beta: pntB (REMIM1_CH03687).
  Nicotinamide D-ribonucleotide => Nicotinate D-ribonucleotide. Nicotinamide D-ribonucleotide + H2O <=> Nicotinate D-ribonucleotide + Ammonia (R02322, EC 3.5.1.42). Catalysed by nicotinamide-nucleotide amidase: REMIM1_CH02003.
  Nicotinamide D-ribonucleotide => Nicotinamide-beta-riboside. Nicotinamide D-ribonucleotide + H2O <=> Nicotinamide-beta-riboside + Orthophosphate (R02323, EC 3.1.3.5). Catalysed by 5'/3'-nucleotidase: surE; 5'-nucleotidase / UDP-sugar diphosphatase: REMIM1_CH03626.
  Nicotinamide-beta-riboside <=> Nicotinamide. Nicotinamide-beta-riboside + Orthophosphate <=> Nicotinamide + alpha-D-Ribose 1-phosphate (R02294, EC 2.4.2.1). Catalysed by purine-nucleoside phosphorylase: deoD.

The pathway described above: Nicotinate and nicotinamide metabolism - Rhizobium etli bv. mimosae Mim1
KEGG pathway rel00760
Class: Metabolism > Metabolism of cofactors and vitamins

Modules complete in this genome:
  NAD biosynthesis, aspartate => quinolinate => NAD (M00115)
